Phospholipid metabolism in Cytobacillus firmus

Class: Lipid metabolism. Proteins placed by automatic annotation (unreviewed entries).

Member: acyl phosphate:glycerol-3-phosphate acyltransferase (EC 2.3.1.275). Genes: plsY (DFO70_11489, A0A366JLD2), plsY (DFO70_10613, A0A366JUJ2), plsY (DFO70_10157, A0A366K3K5), plsY (DFO70_101516, A0A366K4R3)
  an acyl phosphate + sn-glycerol 3-phosphate = a 1-acyl-sn-glycero-3-phosphate + phosphate [RHEA:34075]
Member: phosphate acyltransferase (EC 2.3.1.274). Genes: plsX (DFO70_103243, A0A366K248)
  a fatty acyl-[ACP] + phosphate = an acyl phosphate + holo-[ACP] [RHEA:42292]
